Organism: Aegilops tauschii
Source: MapMan bin assignment (PLAZA 5.0)

Genes assigned to this bin (1):
- AET5Gv20105100

MapMan bin: Protein biosynthesis > ribosome biogenesis > large ribosomal subunit (LSU) > LSU proteome > component RPL24
Identifier: 17.1.2.1.25
Parent bin: Protein biosynthesis > ribosome biogenesis > large ribosomal subunit (LSU) > LSU proteome
